Hydrogen sulfide biosynthesis in Mesorhizobium tianshanense

Class: Sulfur metabolism. Proteins placed by automatic annotation (unreviewed entries).

Sub-pathway: sulfite from sulfate
Step 1 of 3: sulfate adenylyltransferase (EC 2.7.7.4). Genes: cysD (IQ26_03448, A0A562NRU3)
  sulfate + ATP + H(+) = adenosine 5'-phosphosulfate + diphosphate [RHEA:18133]
Step 1 of 3: sulfate adenylyltransferase (EC 2.7.7.4); adenylyl-sulfate kinase (EC 2.7.1.25). Genes: cysC (IQ26_03447, A0A562NRF7)
  sulfate + ATP + H(+) = adenosine 5'-phosphosulfate + diphosphate [RHEA:18133]
  adenosine 5'-phosphosulfate + ATP = 3'-phosphoadenylyl sulfate + ADP + H(+) [RHEA:24152]
